L-lysine degradation via saccharopine pathway in Salinihabitans flavidus

Class: Amino-acid degradation. Proteins placed by automatic annotation (unreviewed entries).

Sub-pathway: glutaryl-CoA from L-lysine
Step 6 of 6: dihydrolipoyllysine-residue succinyltransferase (EC 2.3.1.61). Genes: SAMN04490248_1293 (A0A1H8VG11)
  N(6)-[(R)-dihydrolipoyl]-L-lysyl-[protein] + succinyl-CoA = N(6)-[(R)-S(8)-succinyldihydrolipoyl]-L-lysyl-[protein] + CoA [RHEA:15213]
